Pathway: Lysine biosynthesis - Lacipirellula limnantheis
KEGG pathway llh00300
Organism: Lacipirellula limnantheis (Prokaryotes > Bacteria > Planctomycetota > Lacipirellula)
Genes are placed on KEGG's reference pathway by orthology. The organism may not use every step.
Class: Metabolism > Amino acid metabolism

## Lysine biosynthesis, DAP aminotransferase pathway, aspartate => lysine (module M00527, complete in this genome)
1) L-Aspartate => 4-Phospho-L-aspartate. ATP + L-Aspartate <=> ADP + 4-Phospho-L-aspartate (R00480, EC 2.7.2.4). Catalysed by aspartate kinase: lysC (I41_12630).
2) 4-Phospho-L-aspartate => L-Aspartate 4-semialdehyde. L-Aspartate 4-semialdehyde + Orthophosphate + NADP+ <=> 4-Phospho-L-aspartate + NADPH + H+ (R02291, EC 1.2.1.11). Catalysed by aspartate-semialdehyde dehydrogenase: asd (I41_40800).
3) L-Aspartate 4-semialdehyde => (2S,4S)-4-Hydroxy-2,3,4,5-tetrahydrodipicolinate. L-Aspartate 4-semialdehyde + Pyruvate <=> (2S,4S)-4-Hydroxy-2,3,4,5-tetrahydrodipicolinate + H2O (R10147, EC 4.3.3.7). Catalysed by 4-hydroxy-tetrahydrodipicolinate synthase: dapA_2 (I41_29330), dapA_1 (I41_07690).
4) (2S,4S)-4-Hydroxy-2,3,4,5-tetrahydrodipicolinate => 2,3,4,5-Tetrahydrodipicolinate. 2,3,4,5-Tetrahydrodipicolinate + NAD+ + H2O <=> (2S,4S)-4-Hydroxy-2,3,4,5-tetrahydrodipicolinate + NADH + H+ (R04198, EC 1.17.1.8). Catalysed by 4-hydroxy-tetrahydrodipicolinate reductase: dapB (I41_40550). Alternatively: 2,3,4,5-Tetrahydrodipicolinate + NADP+ + H2O <=> (2S,4S)-4-Hydroxy-2,3,4,5-tetrahydrodipicolinate + NADPH + H+ (R04199, EC 1.17.1.8). Catalysed by 4-hydroxy-tetrahydrodipicolinate reductase: dapB.
5) 2,3,4,5-Tetrahydrodipicolinate <=> LL-2,6-Diaminoheptanedioate. LL-2,6-Diaminoheptanedioate + 2-Oxoglutarate <=> 2,3,4,5-Tetrahydrodipicolinate + L-Glutamate + H2O (R07613, EC 2.6.1.83). Catalysed by LL-diaminopimelate aminotransferase: dapL (I41_02460).
6) LL-2,6-Diaminoheptanedioate <=> meso-2,6-Diaminoheptanedioate (R02735, EC 5.1.1.7). Catalysed by diaminopimelate epimerase: dapF (I41_36120).
7) meso-2,6-Diaminoheptanedioate => L-Lysine. meso-2,6-Diaminoheptanedioate <=> L-Lysine + CO2 (R00451, EC 4.1.1.20). Catalysed by diaminopimelate decarboxylase: lysA (I41_50660).

## Further reactions
N-Succinyl-2-L-amino-6-oxoheptanedioate <=> N-Succinyl-LL-2,6-diaminoheptanedioate. N-Succinyl-LL-2,6-diaminoheptanedioate + 2-Oxoglutarate <=> N-Succinyl-2-L-amino-6-oxoheptanedioate + L-Glutamate (R04475, EC 2.6.1.17). Catalysed by acetylornithine/N-succinyldiaminopimelate aminotransferase: argD_1 (I41_13410).
meso-2,6-Diaminoheptanedioate => UDP-N-acetylmuramoyl-L-alanyl-gamma-D-glutamyl-meso-2,6-diaminopimelate. ATP + UDP-N-acetylmuramoyl-L-alanyl-D-glutamate + meso-2,6-Diaminoheptanedioate <=> ADP + Orthophosphate + UDP-N-acetylmuramoyl-L-alanyl-gamma-D-glutamyl-meso-2,6-diaminopimelate (R02788, EC 6.3.2.13). Catalysed by UDP-N-acetylmuramoyl-L-alanyl-D-glutamate--2,6-diaminopimelate ligase: I41_19440.
L-Homoserine <=> L-Aspartate 4-semialdehyde. L-Homoserine + NAD+ <=> L-Aspartate 4-semialdehyde + NADH + H+ (R01773, EC 1.1.1.3). Catalysed by homoserine dehydrogenase: hom (I41_12600).
L-Homoserine <=> L-Aspartate 4-semialdehyde. L-Homoserine + NADP+ <=> L-Aspartate 4-semialdehyde + NADPH + H+ (R01775, EC 1.1.1.3). Catalysed by homoserine dehydrogenase: hom.

## Compounds on the reference map, across all species
Acetyl-CoA; 2-Oxoglutarate; L-Lysine; L-Aspartate; L-Homoserine; 2-Oxoadipate; L-Aspartate 4-semialdehyde; N6-(L-1,3-Dicarboxypropyl)-L-lysine; LL-2,6-Diaminoheptanedioate; meso-2,6-Diaminoheptanedioate; L-2-Aminoadipate; (R)-2-Hydroxybutane-1,2,4-tricarboxylate; 4-Phospho-L-aspartate; L-2-Amino-6-oxoheptanedioate; 2,3,4,5-Tetrahydrodipicolinate; (Z)-But-1-ene-1,2,4-tricarboxylate; L-2-Aminoadipate 6-semialdehyde; N6-Acetyl-LL-2,6-diaminoheptanedioate; N-Succinyl-LL-2,6-diaminoheptanedioate; N-Succinyl-2-L-amino-6-oxoheptanedioate; UDP-N-acetylmuramoyl-L-alanyl-gamma-D-glutamyl-meso-2,6-diaminopimelate; UDP-N-acetylmuramoyl-L-alanyl-D-glutamyl-6-carboxy-L-lysyl-D-alanyl-D-alanine; alpha-Aminoadipoyl-S-acyl enzyme; N-Acetyl-L-2-amino-6-oxopimelate; L-2-Aminoadipate adenylate; Homoisocitrate; L-Pyrrolysine; LysW-gamma-L-alpha-aminoadipate; LysW-gamma-L-alpha-aminoadipyl 6-phosphate; LysW-gamma-L-alpha-aminoadipate 6-semialdehyde; LysW-gamma-L-lysine; (2S,4S)-4-Hydroxy-2,3,4,5-tetrahydrodipicolinate; (2R,3R)-3-Methylornithine; (2R,3R)-3-Methylornithinyl-N6-lysine; (2R,3R)-3-Methylglutamyl-5-semialdehyde-N6-lysine

## Modules complete in this genome
Lysine biosynthesis, DAP aminotransferase pathway, aspartate => lysine (M00527)

## Related pathways
Glycolysis / Gluconeogenesis; Citrate cycle (TCA cycle); Alanine, aspartate and glutamate metabolism; Glycine, serine and threonine metabolism; Lysine degradation; Peptidoglycan biosynthesis; Pyruvate metabolism
